NAD(+) biosynthesis in Microstroma glucosiphilum

Class: Cofactor biosynthesis. Proteins placed by automatic annotation (unreviewed entries).

Sub-pathway: nicotinate D-ribonucleotide from nicotinate
Step 1 of 1: nicotinate phosphoribosyltransferase (EC 6.3.4.21). Genes: BCV69DRAFT_161209 (A0A316UBX7)
  5-phospho-alpha-D-ribose 1-diphosphate + nicotinate + ATP + H2O = nicotinate beta-D-ribonucleotide + ADP + phosphate + diphosphate [RHEA:36163]

Sub-pathway: quinolinate from L-kynurenine
Step 1 of 3: kynurenine 3-monooxygenase (EC 1.14.13.9). Genes: BNA4 (BCV69DRAFT_286018, A0A316UF43)
  L-kynurenine + NADPH + O2 + H(+) = 3-hydroxy-L-kynurenine + NADP(+) + H2O [RHEA:20545]
Step 2 of 3: kynureninase (EC 3.7.1.3). Genes: BNA5 (BCV69DRAFT_281466, A0A316UC85)
  L-kynurenine + H2O = anthranilate + L-alanine + H(+) [RHEA:16813]
  3-hydroxy-L-kynurenine + H2O = 3-hydroxyanthranilate + L-alanine + H(+) [RHEA:25143]

Sub-pathway: nicotinate D-ribonucleotide from quinolinate
Step 1 of 1: nicotinate-nucleotide diphosphorylase (carboxylating) (EC 2.4.2.19). Genes: BCV69DRAFT_280415 (A0A316UC50)
  nicotinate beta-D-ribonucleotide + CO2 + diphosphate = quinolinate + 5-phospho-alpha-D-ribose 1-diphosphate + 2 H(+) [RHEA:12733]

Sub-pathway: deamido-NAD(+) from nicotinate D-ribonucleotide
Step 1 of 1: nicotinate-nucleotide adenylyltransferase (EC 2.7.7.18); nicotinamide-nucleotide adenylyltransferase (EC 2.7.7.1). Genes: BCV69DRAFT_248149 (A0A316U848)
  nicotinate beta-D-ribonucleotide + ATP + H(+) = deamido-NAD(+) + diphosphate [RHEA:22860]
  beta-nicotinamide D-ribonucleotide + ATP + H(+) = diphosphate + NAD(+) [RHEA:21360]

Sub-pathway: NAD(+) from deamido-NAD(+) (L-Gln route)
Step 1 of 1: NAD(+) synthase (glutamine-hydrolyzing) (EC 6.3.5.1). Genes: BCV69DRAFT_247773 (A0A316U8H5)
  deamido-NAD(+) + L-glutamine + ATP + H2O = L-glutamate + AMP + diphosphate + NAD(+) + H(+) [RHEA:24384]
